Organism: Mus musculus (translated from human by orthology)
Evidence: text mining, prediction, high-throughput screens or automatic expansion of pathway diagrams; not curated as such by hand

Text-mined or predicted regulation:
1. Transcription factors without a cited paper, each regulates transcription of [this gene product]: Cebpa, Ctcf, Egr1, Ets1, Fos, Foxa1, Sox2, Spi1, Stat1, Tfap2c [PAZAR, DoRothEA confidence D]; Six5 [ENCODE-proximal]; Thap11 [HOCOMOCO, ReMap, DoRothEA confidence C]

Target: Mrpl50
Identifier: Q8VDT9
Protein name: Large ribosomal subunit protein mL50